Gut microbiome atlas model msp_0828: D-Glutamine and D-glutamate metabolism
Organism: Massiliomicrobiota sp. An80 & An105 & An134 & An142 (metagenomic species pangenome msp_0828)
3 reactions.
The model file names no subsystems; reactions are grouped by the subsystem or pathway that their identifiers have in BiGG, VMH, KEGG or MetaCyc, so a group may be only a fragment of its pathway.

reaction | equation | compartment | EC | gene rule | PMID
L-Glutamate racemase | L-Glutamate <=> D-Glutamate | cytosol | 5.1.1.3 | - | -
UDP-N-acetylmuramoyl-L-alanine:D-glutamate ligase(ADP-forming) | ATP + D-Glutamate + UDP-N-acetylmuramoyl-L-alanine => ADP + Phosphate + H+ + UDP-N-acetylmuramoyl-L-alanyl-D-glutamate | cytosol | 6.3.2.9 | - | -
UDP-N-acetylmuramate:L-alanine ligase (ADP-forming) | ATP + L-Alanine + UDP-MurNAc => ADP + Phosphate + H+ + UDP-N-acetylmuramoyl-L-alanine | cytosol | 6.3.2.8 | - | -